Threonine and Lysine Metabolism in Xiangella phaseoli CGMCC 4 7038
Subsystem of EMBL GEMs Xiangella phaseoli CGMCC 4 7038, a genome-scale metabolic model of Xiangella phaseoli CGMCC 4 7038. It holds 13 reactions and 22 genes.
The model file names no subsystems; reactions are grouped by the subsystem or pathway that their identifiers have in BiGG, VMH, KEGG or MetaCyc, so a group may be only a fragment of its pathway.

1. Aspartate kinase (ASPK), EC 2.7.2.4
   L-Aspartate + ATP ⇌ 4-Phospho-L-aspartate + ADP  (cytosol)
   Genes: WP_092382673.1

2. Aspartate-semialdehyde dehydrogenase (ASAD), EC 1.2.1.11
   L-Aspartate 4-semialdehyde + NADP+ + Phosphate ⇌ 4-Phospho-L-aspartate + H+ + NADPH  (cytosol)
   Genes: WP_092377680.1 or WP_092382672.1

3. L-allo-threonine dehydrogenase (ATHRDHr), EC 1.1.1.381
   L-Allo-threonine + NADP+ ⇌ L-2-Amino-3-oxobutanoate + H+ + NADPH  (cytosol)
   Genes: WP_092378986.1 or WP_092383599.1

4. Homoserine dehydrogenase (NADPH) (HSDy), EC 1.1.1.3
   L-Homoserine + NADP+ ⇌ L-Aspartate 4-semialdehyde + H+ + NADPH  (cytosol)
   Genes: WP_092377946.1

5. Dihydrodipicolinate synthase (DHDPS)
   L-Aspartate 4-semialdehyde + Pyruvate → 2,3-Dihydrodipicolinate + H+ + 2 H2O  (cytosol)
   Genes: WP_092373747.1

6. Dihydrodipicolinate reductase (NADPH) (DHDPRy), EC 1.3.1.26
   2,3-Dihydrodipicolinate + H+ + NADPH → NADP+ + 2,3,4,5-Tetrahydrodipicolinate  (cytosol)
   Genes: WP_092373739.1

7. Tetrahydrodipicolinate succinylase (THDPS), EC 2.3.1.117
   H2O + Succinyl-CoA + 2,3,4,5-Tetrahydrodipicolinate → CoA + N-Succinyl-2-L-amino-6-oxoheptanedioate  (cytosol)
   Genes: WP_092374455.1 or WP_092375589.1 or WP_092378224.1

8. Succinyldiaminopimelate transaminase (SDPTA), EC 2.6.1.17
   2-Oxoglutarate + N-Succinyl-LL-2,6-diaminoheptanedioate ⇌ L-Glutamate + N-Succinyl-2-L-amino-6-oxoheptanedioate  (cytosol)
   Genes: WP_092378243.1 or WP_092378511.1

9. Homoserine kinase (HSK), EC 2.7.1.39
   ATP + L-Homoserine → ADP + H+ + O-Phospho-L-homoserine  (cytosol)
   Genes: WP_092377935.1

10. Threonine synthase (THRS), EC 4.2.3.1
   H2O + O-Phospho-L-homoserine → Phosphate + L-Threonine  (cytosol)
   Genes: WP_092377943.1 or WP_092382771.1

11. Succinyl-diaminopimelate desuccinylase (SDPDS), EC 3.5.1.18
   H2O + N-Succinyl-LL-2,6-diaminoheptanedioate → LL-2,6-Diaminoheptanedioate + Succinate  (cytosol)
   Genes: WP_092378221.1

12. Diaminopimelate epimerase (DAPE), EC 5.1.1.7
   LL-2,6-Diaminoheptanedioate ⇌ Meso-2,6-Diaminoheptanedioate  (cytosol)
   Genes: WP_092375349.1

13. Diaminopimelate decarboxylase (DAPDC), EC 4.1.1.20
   Meso-2,6-Diaminoheptanedioate + H+ → CO2 + L-Lysine  (cytosol)
   Genes: WP_092376785.1 or WP_092377950.1 or WP_092381148.1 or WP_092383260.1

Genes: WP_092377680.1, WP_092382672.1, WP_092382673.1, WP_092378986.1, WP_092383599.1, WP_092376785.1, WP_092377950.1, WP_092381148.1, WP_092383260.1, WP_092375349.1, WP_092373739.1, WP_092373747.1, WP_092377946.1, WP_092377935.1, WP_092378221.1, WP_092378243.1, WP_092378511.1, WP_092374455.1, WP_092375589.1, WP_092378224.1, WP_092377943.1, WP_092382771.1